A KEGG organism pathway
Organism: Kosmotoga pacifica (Prokaryotes > Bacteria > Thermotogota > Kosmotoga)
Derived from the reference map by orthology, which does not show that the pathway is active here.

Reactions:
- 1D-myo-Inositol 3-phosphate => myo-Inositol. 1D-myo-Inositol 3-phosphate + H2O <=> myo-Inositol + Orthophosphate (R01187, EC 3.1.3.25). Catalysed by myo-inositol-1(or 4)-monophosphatase: IX53_04155, IX53_10235.
- Inositol 1-phosphate => myo-Inositol. Inositol 1-phosphate + H2O <=> myo-Inositol + Orthophosphate (R01185, EC 3.1.3.25). Catalysed by myo-inositol-1(or 4)-monophosphatase: IX53_04155, IX53_10235.
- myo-Inositol <=> 2,4,6/3,5-Pentahydroxycyclohexanone. myo-Inositol + NAD+ <=> 2,4,6/3,5-Pentahydroxycyclohexanone + NADH + H+ (R01183, EC 1.1.1.18). Catalysed by myo-inositol 2-dehydrogenase / D-chiro-inositol 1-dehydrogenase: IX53_05865, IX53_05870.
- 2,4,6/3,5-Pentahydroxycyclohexanone <=> 3D-3,5/4-Trihydroxycyclohexane-1,2-dione. 2,4,6/3,5-Pentahydroxycyclohexanone <=> 3D-3,5/4-Trihydroxycyclohexane-1,2-dione + H2O (R02782, EC 4.2.1.44). Catalysed by inosose dehydratase: IX53_05875.
- 3D-3,5/4-Trihydroxycyclohexane-1,2-dione => 5-Deoxy-D-glucuronate. 3D-3,5/4-Trihydroxycyclohexane-1,2-dione + H2O <=> 5-Deoxy-D-glucuronate (R08603, EC 3.7.1.22). Catalysed by 3D-(3,5/4)-trihydroxycyclohexane-1,2-dione acylhydrolase (decyclizing): IX53_05880.
- 5-Deoxy-D-glucuronate <=> 2-Deoxy-5-keto-D-gluconic acid (R08503, EC 5.3.1.30). Catalysed by 5-deoxy-glucuronate isomerase: IX53_05885.
- Glycerone phosphate => D-Glyceraldehyde 3-phosphate. D-Glyceraldehyde 3-phosphate <=> Glycerone phosphate (R01015, EC 5.3.1.1). Catalysed by triosephosphate isomerase (TIM): tpiA (IX53_02110).
- myo-Inositol 4-phosphate => myo-Inositol. myo-Inositol 4-phosphate + H2O <=> myo-Inositol + Orthophosphate (R01186, EC 3.1.3.25). Catalysed by myo-inositol-1(or 4)-monophosphatase: IX53_04155, IX53_10235.
- 1D-chiro-Inositol <=> 1-Keto-D-chiro-inositol. 1D-chiro-Inositol + NAD+ <=> 1-Keto-D-chiro-inositol + NADH + H+ (R09951, EC 1.1.1.369). Catalysed by myo-inositol 2-dehydrogenase / D-chiro-inositol 1-dehydrogenase: IX53_05865, IX53_05870.

The pathway described above: Inositol phosphate metabolism - Kosmotoga pacifica
KEGG pathway kpf00562
Class: Metabolism > Carbohydrate metabolism
